Organism: Novosphingobium ginsenosidimutans. Proteins placed by automatic annotation (unreviewed entries).

Sub-pathway: dimethylallyl diphosphate from (2E)-4-hydroxy-3-methylbutenyl diphosphate
Step 1 of 1: 4-hydroxy-3-methylbut-2-enyl diphosphate reductase (EC 1.17.7.4). Genes: ispH (FRF71_01600, A0A5B8S1J2)
  isopentenyl diphosphate + 2 oxidized [2Fe-2S]-[ferredoxin] + H2O = (2E)-4-hydroxy-3-methylbut-2-enyl diphosphate + 2 reduced [2Fe-2S]-[ferredoxin] + 2 H(+) [RHEA:24488]
  dimethylallyl diphosphate + 2 oxidized [2Fe-2S]-[ferredoxin] + H2O = (2E)-4-hydroxy-3-methylbut-2-enyl diphosphate + 2 reduced [2Fe-2S]-[ferredoxin] + 2 H(+) [RHEA:24825]

Pathway: dimethylallyl diphosphate biosynthesis (isoprenoid biosynthesis) in Novosphingobium ginsenosidimutans.
